Pathway: Folate transport and metabolism - Brevundimonas staleyi
KEGG pathway bsta04981
Organism: Brevundimonas staleyi (Prokaryotes > Bacteria > Alphaproteobacteria > Brevundimonas)
Derived from the reference map by orthology, which does not show that the pathway is active here.
Class: Organismal Systems > Digestive system

## Genes
- ACETK8_16930: 5-formyltetrahydrofolate cyclo-ligase [K01934; EC 6.3.3.2]
- ACETK8_09940: dihydrofolate reductase [K00287; EC 1.5.1.3]
- glyA (ACETK8_10320): (GenBank) serine hydroxymethyltransferase [K00600; EC 2.1.2.1]
- ACETK8_09965: thymidylate synthase [K00560; EC 2.1.1.45]
- metH (ACETK8_07250): (GenBank) methionine synthase [K00548; EC 2.1.1.13]
- ACETK8_07255: homocysteine S-methyltransferase family protein [K00548; EC 2.1.1.13]
